Glycosylphosphatidylinositol-anchor biosynthesis in Drosophila guanche

Class: Glycolipid biosynthesis. Proteins placed by automatic annotation (unreviewed entries).

Member: N-acetylglucosaminylphosphatidylinositol deacetylase (EC 3.5.1.89). Genes: DGUA_6G016455 (A0A3B0JSI3)
  a 6-(N-acetyl-alpha-D-glucosaminyl)-1-(1,2-diacyl-sn-glycero-3-phospho)-1D-myo-inositol + H2O = a 6-(alpha-D-glucosaminyl)-1-(1,2-diacyl-sn-glycero-3-phospho)-1D-myo-inositol + acetate [RHEA:11660]
Other members. Genes: DGUA_6G001114 (A0A3B0IZI2), DGUA_6G001116 (A0A3B0IZP9), DGUA_6G002508 (A0A3B0J1J4), DGUA_6G003247 (A0A3B0J2M0), DGUA_6G003382 (A0A3B0J6T6), DGUA_6G010879 (A0A3B0J7Z0), DGUA_6G007168 (A0A3B0J9J2), DGUA_6G005205 (A0A3B0JD79), DGUA_6G003569 (A0A3B0JK28), DGUA_6G003748 (A0A3B0JKH7), DGUA_6G015172 (A0A3B0JT24), DGUA_6G009612 (A0A3B0JYX6), DGUA_6G005530 (A0A3B0KAN1), DGUA_6G019980 (A0A3B0KIW5), DGUA_6G004491 (A0A3B0KLF4), DGUA_6G019979 (A0A3B0KPC0)
